Organism: Enterobius vermicularis. Proteins placed by automatic annotation (unreviewed entries).

Sub-pathway: L-glutamate 5-semialdehyde from L-glutamate
Step 2 of 2: glutamate-5-semialdehyde dehydrogenase (EC 1.2.1.41); glutamate 5-kinase (EC 2.7.2.11). Genes: EVEC_LOCUS1357 (A0A0N4UW05)
  L-glutamate 5-semialdehyde + phosphate + NADP(+) = L-glutamyl 5-phosphate + NADPH + H(+) [RHEA:19541]
  L-glutamate + ATP = L-glutamyl 5-phosphate + ADP [RHEA:14877]

Sub-pathway: L-proline from L-glutamate 5-semialdehyde
Step 1 of 1: pyrroline-5-carboxylate reductase (EC 1.5.1.2). Genes: EVEC_LOCUS1499 (A0A0N4UWD5)
  L-proline + NADP(+) = (S)-1-pyrroline-5-carboxylate + NADPH + 2 H(+) [RHEA:14109]
  L-proline + NAD(+) = (S)-1-pyrroline-5-carboxylate + NADH + 2 H(+) [RHEA:14105]

Pathway: L-proline biosynthesis (amino-acid biosynthesis) in Enterobius vermicularis.
